One subsystem of Gut microbiome atlas model msp_0962, a genome-scale metabolic model of unclassified Anaerotruncus (metagenomic species pangenome msp_0962): 15 reactions.
The model file names no subsystems; reactions are grouped by the subsystem or pathway that their identifiers have in BiGG, VMH, KEGG or MetaCyc, so a group may be only a fragment of its pathway.

1. ATP:D-ribose 5-phosphotransferase, EC 2.7.1.15
   ATP + D-Ribose => ADP + ribose-5-phosphate  (cytosol)

2. ATP:D-ribose-5-phosphate pyrophosphotransferase, EC 2.7.6.1
   ATP + ribose-5-phosphate => AMP + PRPP  (cytosol)

3. D-Ribose-5-phosphate ketol-isomerase, EC 5.3.1.6
   ribose-5-phosphate <=> D-Ribulose5-phosphate  (cytosol)

4. D-Ribulose-5-phosphate 3-epimerase, EC 5.1.3.1
   D-Ribulose5-phosphate <=> D-Xylulose5-phosphate  (cytosol)

5. D-arabino-3-Hexulose 6-phosphate formaldehyde-lyase, EC 4.1.2.-
   Formaldehyde + D-Ribulose5-phosphate => D-arabino-6-Phospho-hex-3-ulose  (cytosol)

6. D-Ribose 1,5-phosphomutase, EC 5.4.2.2, 5.4.2.7
   Ribose 1-phosphate <=> ribose-5-phosphate  (cytosol)

7. beta-D-Glucose:NAD+ 1-oxoreductase, EC 1.1.1.47
   NAD + beta-D-Glucose <=> NADH + H+ + Gluconolactone  (cytosol)

8. beta-D-Glucose:NADP+ 1-oxoreductase, EC 1.1.1.47
   NADP + beta-D-Glucose <=> NADPH + H+ + Gluconolactone  (cytosol)

9. ATP:2-dehydro-3-deoxy-D-gluconate 6-phosphotransferase, EC 2.7.1.45
   ATP + 2-keto-3-deoxygluconate => ADP + 2-Keto-3-deoxy-6-phosphogluconate  (cytosol)

10. 2-dehydro-3-deoxy-D-gluconate-6-phosphate, EC 4.1.2.14
   2-Keto-3-deoxy-6-phosphogluconate <=> Pyruvate + Glyceraldehyde3-phosphate  (cytosol)

11. 2-Deoxy-D-ribose-5-phosphate acetaldehyde-lyase, EC 4.1.2.4
   deoxyribose-5-phosphate <=> Acetaldehyde + Glyceraldehyde3-phosphate  (cytosol)

12. Sedoheptulose-7-phosphate:D-glyceraldehyde-3-phosphate, EC 2.2.1.1
   Glyceraldehyde3-phosphate + Sedoheptulose7-phosphate => ribose-5-phosphate + D-Xylulose5-phosphate  (cytosol)

13. Sedoheptulose-7-phosphate:D-glyceraldehyde-3-phosphate, EC 2.2.1.2
   Glyceraldehyde3-phosphate + Sedoheptulose7-phosphate <=> D-fructose-6-phosphate + D-Erythrose4-phosphate  (cytosol)

14. 2-Deoxy-D-ribose 1-phosphate 1,5-phosphomutase, EC 5.4.2.7
   deoxyribose-1-phosphate <=> deoxyribose-5-phosphate  (cytosol)

15. Deoxyribokinase, EC 2.7.1.15
   ADP + deoxyribose-5-phosphate <=> ATP + Thyminose  (cytosol)

Subsystem: Pentose phosphate pathway